L-phenylalanine degradation in Nonomuraea zeae

Class: Amino-acid degradation. Proteins placed by automatic annotation (unreviewed entries).

Other members. Genes: fahA (ETD85_55420, A0A5S4FD42)
